EMBL GEMs Salimicrobium halophilum DSM 4771: TCA cycle
Organism: Salimicrobium halophilum DSM 4771
3 reactions and 4 genes.
The model file names no subsystems; reactions are grouped by the subsystem or pathway that their identifiers have in BiGG, VMH, KEGG or MetaCyc, so a group may be only a fragment of its pathway.

1. Pyruvate carboxylase (PC), EC 6.4.1.1
   ATP + Bicarbonate + Pyruvate → ADP + H+ + Oxaloacetate + Phosphate  (cytosol)
   Genes: WP_093192916.1 or (WP_093192392.1 and WP_093192916.1)

2. Pyruvate dehydrogenase (dihydrolipoamide dehydrogenase) reversible (PDHcr), EC 1.8.1.4
   NAD+ + Dihydrolipoamide → H+ + NADH + Lipoamide  (cytosol)
   Genes: WP_093191969.1 or WP_093192909.1

3. Oxoglutarate dehydrogenase (lipoamide) (AKGDa), EC 1.2.4.2
   2-Oxoglutarate + H+ + Lipoamide ⇌ CO2 + S Succinyldihydrolipoamide  (cytosol)

Genes: WP_093192916.1, WP_093192392.1, WP_093191969.1, WP_093192909.1